NAD(+) biosynthesis in Terribacillus halophilus

Class: Cofactor biosynthesis. Proteins placed by automatic annotation (unreviewed entries).

Sub-pathway: nicotinate D-ribonucleotide from nicotinate
Step 1 of 1: nicotinate phosphoribosyltransferase (EC 6.3.4.21). Genes: SAMN05421663_108133 (A0A1G6TCQ3), SAMN05421663_10947 (A0A1G6TU16)
  5-phospho-alpha-D-ribose 1-diphosphate + nicotinate + ATP + H2O = nicotinate beta-D-ribonucleotide + ADP + phosphate + diphosphate [RHEA:36163]

Sub-pathway: deamido-NAD(+) from nicotinate D-ribonucleotide
Step 1 of 1: nicotinate-nucleotide adenylyltransferase (EC 2.7.7.18). Genes: nadD (SAMN05421663_107180, A0A1G6SNV8), nadD (SAMN05421663_10946, A0A1G6TTF3)
  nicotinate beta-D-ribonucleotide + ATP + H(+) = deamido-NAD(+) + diphosphate [RHEA:22860]

Sub-pathway: NAD(+) from deamido-NAD(+) (ammonia route)
Step 1 of 1: NAD(+) synthase (EC 6.3.1.5). Genes: nadE (SAMN05421663_10671, A0A1G6RHF3)
  deamido-NAD(+) + NH4(+) + ATP = AMP + diphosphate + NAD(+) + H(+) [RHEA:21188]
